# HLA-F
Organism: Homo sapiens
Evidence: text mining, prediction, high-throughput screens or automatic expansion of pathway diagrams; not curated as such by hand
Identifier: P30511
Protein name: HLA class I histocompatibility antigen, alpha chain F

Text-mined or predicted regulation:
1. Transcription factors without a cited paper, each regulates transcription of HLA-F: ATF2 [RegNetwork, TRED, DoRothEA confidence D]; CTCF, EGR1 [PAZAR, DoRothEA confidence D]